A KEGG organism pathway
Organism: Shewanella vesiculosa (Prokaryotes > Bacteria > other Gammaproteobacteria > Shewanella)
Projected from a reference pathway through KEGG orthologs, so not all of it need apply to this organism.
Only part of this genome's gene assignments is listed here.

[Genes]
groL (KDH10_003487): chaperonin GroEL [K04077; EC 5.6.1.7]
htpG (KDH10_001362): molecular chaperone HtpG [K04079]

Name of this pathway: Integrated stress response (ISR) signaling pathway - Shewanella vesiculosa
KEGG pathway svm04156
Class: Cellular Processes > Cell growth and death
